Propanoyl-CoA degradation in Fasciolopsis buskii

Class: Metabolic intermediate metabolism. Proteins placed by automatic annotation (unreviewed entries).

Sub-pathway: succinyl-CoA from propanoyl-CoA
Step 1 of 3: propionyl-CoA carboxylase (EC 6.4.1.3). Genes: FBUS_06170 (A0A8E0S1Z0)
  propanoyl-CoA + hydrogencarbonate + ATP = (S)-methylmalonyl-CoA + ADP + phosphate + H(+) [RHEA:23720]
  butanoyl-CoA + hydrogencarbonate + ATP = (2S)-ethylmalonyl-CoA + ADP + phosphate + H(+) [RHEA:59520]
